Organism: Spirodela polyrhiza
Source: SpirodelaCyc enzyme list, placed on PMN pathways by enzyme name (computationally predicted pathway/genome database)

Reaction steps:
1. 4-coumarate + coenzyme A + ATP => (E)-4-coumaroyl-CoA + AMP + diphosphate (EC 6.2.1.12)
   enzyme: 4-coumarate--CoA ligase, encoded by SPIPO12G0053800, SPIPO5G0006100, SPIPO5G0067700, SPIPO10G0010700, SPIPO1G0050800
2. L-quinate + (E)-4-coumaroyl-CoA => trans-5-O-(4-coumaroyl)-D-quinate + coenzyme A (EC 2.3.1.133)
   no enzyme is linked to this step in the database
3. H+ + trans-5-O-(4-coumaroyl)-D-quinate + dioxygen + NADPH => chlorogenate + H2O + NADP+ (EC 1.14.13.36)
   enzyme: trans-5-O-(4-coumaroyl)-D-quinate,NADPH:oxygen oxidoreductase (3-hydroxylating), encoded by SPIPO20G0033400, SPIPO2G0040400
4. chlorogenate + coenzyme A <=> (E)-caffeoyl-CoA + L-quinate (EC 2.3.1)
   no enzyme is linked to this step in the database
5. shikimate + (E)-4-coumaroyl-CoA => 4-coumaroylshikimate + coenzyme A (EC 2.3.1.133)
   enzyme: shikimate O-hydroxycinnamoyltransferase, encoded by SPIPO12G0047600, SPIPO0G0170600, SPIPO12G0047800, SPIPO12G0047500, SPIPO12G0048000, SPIPO23G0005300, SPIPO31G0001900, SPIPO31G0002000, SPIPO31G0003600, SPIPO3G0090500
   follows step 1
6. 4-coumaroylshikimate + NADPH + dioxygen + H+ => 5-O-caffeoylshikimate + NADP+ + H2O (EC 1.14.13.36)
   enzyme: p-coumaroyl ester 3'-hydroxylase, encoded by SPIPO20G0033400, SPIPO2G0040400
7. 5-O-caffeoylshikimate + coenzyme A => (E)-caffeoyl-CoA + shikimate (EC 2.3.1)
   enzyme: caffeoyl-CoA:shikimate O-(hydroxycinnamoyl)transferase, encoded by SPIPO0G0188400, SPIPO0G0166000, SPIPO5G0026500, SPIPO18G0030100
8. S-adenosyl-L-methionine + (E)-caffeoyl-CoA => H+ + feruloyl-CoA + S-adenosyl-L-homocysteine (EC 2.1.1.104)
   enzyme: caffeoyl-CoA O-methyltransferase, encoded by SPIPO17G0012000
   follows step 4
9. H+ + feruloyl-CoA + NADPH => coniferaldehyde + NADP+ + coenzyme A (EC 1.2.1.44)
   enzyme: Cinnamoyl-CoA reductase, encoded by SPIPO0G0185100, SPIPO23G0040600, SPIPO5G0064600, SPIPO28G0002300, SPIPO28G0006900, SPIPO28G0007100, SPIPO28G0006600, SPIPO28G0007400, SPIPO28G0006800, SPIPO28G0007000, SPIPO28G0007200, SPIPO28G0007500, SPIPO11G0026200, SPIPO11G0026300, SPIPO11G0026400
10. H+ + coniferaldehyde + NADPH + dioxygen => 5-hydroxy-coniferaldehyde + NADP+ + H2O (EC 1.14.13)
   enzyme: coniferyl aldehyde 5-hydroxylase, encoded by SPIPO16G0010200
11. S-adenosyl-L-methionine + 5-hydroxy-coniferaldehyde => H+ + S-adenosyl-L-homocysteine + sinapaldehyde (EC 2.1.1.68)
   no enzyme is linked to this step in the database
12. sinapaldehyde + NADPH + H+ => sinapyl alcohol + NADP+ (EC 1.1.1.195)
   enzyme: Cinnamyl-alcohol dehydrogenase, encoded by SPIPO0G0177800, SPIPO8G0056100, SPIPO32G0003000, SPIPO1G0069500, SPIPO6G0037000, SPIPO12G0004300
13. coniferaldehyde + NADPH + H+ => coniferyl alcohol + NADP+ (EC 1.1.1.195, 1.1.1.194)
   enzyme: Cinnamyl-alcohol dehydrogenase, encoded by SPIPO0G0177800, SPIPO8G0056100, SPIPO32G0003000, SPIPO1G0069500, SPIPO6G0037000, SPIPO12G0004300
   follows step 9
14. (E)-4-coumaroyl-CoA + NADPH + H+ => 4-coumaraldehyde + NADP+ + coenzyme A (EC 1.2.1.44)
   no enzyme is linked to this step in the database
   follows step 1
15. 4-coumaraldehyde + NADPH + H+ => 4-coumaryl alcohol + NADP+ (EC 1.1.1.195)
   enzyme: Cinnamyl-alcohol dehydrogenase, encoded by SPIPO0G0177800, SPIPO8G0056100, SPIPO32G0003000, SPIPO1G0069500, SPIPO6G0037000, SPIPO12G0004300

Genes (44): SPIPO12G0053800, SPIPO5G0006100, SPIPO5G0067700, SPIPO10G0010700, SPIPO1G0050800, SPIPO20G0033400, SPIPO2G0040400, SPIPO12G0047600, SPIPO0G0170600, SPIPO12G0047800, SPIPO12G0047500, SPIPO12G0048000, SPIPO23G0005300, SPIPO31G0001900, SPIPO31G0002000, SPIPO31G0003600, SPIPO3G0090500, SPIPO0G0188400, SPIPO0G0166000, SPIPO5G0026500, SPIPO18G0030100, SPIPO17G0012000, SPIPO0G0185100, SPIPO23G0040600, SPIPO5G0064600, SPIPO28G0002300, SPIPO28G0006900, SPIPO28G0007100, SPIPO28G0006600, SPIPO28G0007400, SPIPO28G0006800, SPIPO28G0007000, SPIPO28G0007200, SPIPO28G0007500, SPIPO11G0026200, SPIPO11G0026300, SPIPO11G0026400, SPIPO16G0010200, SPIPO0G0177800, SPIPO8G0056100, SPIPO32G0003000, SPIPO1G0069500, SPIPO6G0037000, SPIPO12G0004300

Pathway name: phenylpropanoid biosynthesis

Identifier: PWY-361
Synonyms: monolignol biosynthesis; monolignols biosynthesis; lignin biosynthesis
Pathway class: Lignin Biosynthesis; Secondary Cell Wall
Linked pathways: NADPH -> (S)-malate + NADP+ => pyruvate + CO2 + NADPH; sinapaldehyde -> ferulate and sinapate biosynthesis; coniferaldehyde -> monolignol glucosides biosynthesis -> ferulate and sinapate biosynthesis; 4-coumarate -> phenylpropanoid biosynthesis, initial reactions
Evidence in the reference record: experimental
References: PMID 14503002, 11960740

Summary (from the reference record of this pathway):
Lignin is a three dimensional polymer of phenylpropanoid alcohols (monolignols). Lignin is always associated with cell wall cellulose and hemicellulose, and provides mechanical rigidity to plant-supporting and plant-conducting tissues. There are three monolignols, p-coumaryl alcohol, coniferyl alcohol, and sinapyl alcohol. The relative amounts of these monolignols found in lignin show plant specificity. Gymnosperm lignins contain mainly coniferyl alcohol, angiosperm lignins contain both coniferyl alcohol and sinapyl alcohol, whereas all three types of monolignols are found within lignins of grasses. The transport of monolignols to the cell wall and their lignification to lignin is poorly understood. These events possibly involve glucosylation. Lignification is possibly catalyzed by peroxidase. In the past decade, the lignin biosynthesis pathway has been redrawn several times based on new genetic and biochemical evidences. The pathway depicted here only illustrates the major routes to lignin monomers.
